Organism: Malus domestica. Proteins placed by automatic annotation (unreviewed entries).

Other members. Genes: DVH24_000978 (A0A498K368)

Pathway: biotin biosynthesis (cofactor biosynthesis) in Malus domestica.
